A KEGG organism pathway
Organism: Staphylococcus saccharolyticus (Prokaryotes > Bacteria > Bacilli > Staphylococcus)
Derived from the reference map by orthology, which does not show that the pathway is active here.

[Reactions]
- Oxaloacetate + Propanoyl-CoA <=> 2-Methylcitrate. 2-Methylcitrate + CoA <=> Propanoyl-CoA + Oxaloacetate + H2O (R00931, EC 2.3.3.5). Catalysed by 2-methylcitrate synthase: I6I31_10450.
- Propanoyl phosphate <=> Propanoyl-CoA. Propanoyl-CoA + Orthophosphate <=> Propanoyl phosphate + CoA (R00921, EC 2.3.1.8). Catalysed by phosphate acetyltransferase: pta (I6I31_05715).
- 2-Oxobutanoate <=> Propanoyl-CoA. 2-Oxobutanoate + CoA <=> Propanoyl-CoA + Formate (R06987, EC 2.3.1.54). Catalysed by formate C-acetyltransferase: pflB (I6I31_03730).
- Thiamin diphosphate + 2-Oxobutanoate => 2-(alpha-Hydroxypropyl)thiamine diphosphate. 2-Oxobutanoate + Thiamin diphosphate <=> 2-(alpha-Hydroxypropyl)thiamine diphosphate + CO2 (R10996, EC 1.2.4.4). Catalysed by 2-oxoisovalerate dehydrogenase E1 component subunit alpha: I6I31_09645; 2-oxoisovalerate dehydrogenase E1 component subunit beta: I6I31_09640.
- 2-(alpha-Hydroxypropyl)thiamine diphosphate + Enzyme N6-(lipoyl)lysine <=> Enzyme N6-(S-propyldihydrolipoyl)lysine + Thiamin diphosphate (R10997, EC 1.2.4.4). Catalysed by 2-oxoisovalerate dehydrogenase E1 component subunit alpha: I6I31_09645; 2-oxoisovalerate dehydrogenase E1 component subunit beta: I6I31_09640.
- Enzyme N6-(S-propyldihydrolipoyl)lysine => Enzyme N6-(dihydrolipoyl)lysine + Propanoyl-CoA. Propanoyl-CoA + Enzyme N6-(dihydrolipoyl)lysine <=> CoA + Enzyme N6-(S-propyldihydrolipoyl)lysine (R10998, EC 2.3.1.168). Catalysed by 2-oxoisovalerate dehydrogenase E2 component (dihydrolipoyl transacylase): I6I31_09635.
- Enzyme N6-(dihydrolipoyl)lysine => Enzyme N6-(lipoyl)lysine. Enzyme N6-(dihydrolipoyl)lysine + NAD+ <=> Enzyme N6-(lipoyl)lysine + NADH + H+ (R07618, EC 1.8.1.4). Catalysed by dihydrolipoyl dehydrogenase: lpdA (I6I31_07705), lpdA (I6I31_09650).
- Propanoate <=> Propanoyl phosphate. ATP + Propanoate <=> ADP + Propanoyl phosphate (R01353, EC 2.7.2.1). Catalysed by acetate kinase: I6I31_10525.
- Propenoyl-CoA => Propanoyl-CoA. Propanoyl-CoA + NADP+ <=> Propenoyl-CoA + NADPH + H+ (R00919, EC 1.3.1.-). Catalysed by acrylyl-CoA reductase (NADPH): I6I31_01785.
- Acetyl-CoA => Malonyl-CoA. ATP + Acetyl-CoA + HCO3- <=> ADP + Orthophosphate + Malonyl-CoA (R00742, EC 6.4.1.2). Catalysed by acetyl-CoA carboxylase, biotin carboxylase subunit: accC (I6I31_09690), I6I31_10070; acetyl-CoA carboxylase carboxyl transferase subunit alpha: I6I31_10470; acetyl-CoA carboxylase carboxyl transferase subunit beta: I6I31_10475; acetyl-CoA carboxylase biotin carboxyl carrier protein: accB (I6I31_09695), I6I31_10075.
- Succinate <=> Succinyl-CoA. ATP + Succinate + CoA <=> ADP + Orthophosphate + Succinyl-CoA (R00405, EC 6.2.1.5). Catalysed by succinyl-CoA synthetase alpha subunit: sucD (I6I31_08350); succinyl-CoA synthetase beta subunit: sucC (I6I31_08345).
- 2-Hydroxybutanoic acid <=> 2-Oxobutanoate. 2-Hydroxybutanoic acid + NAD+ <=> 2-Oxobutanoate + NADH + H+ (R01000, EC 1.1.1.27). Catalysed by L-lactate dehydrogenase: I6I31_02730.
- Hydroxyacetone => Propane-1,2-diol. Propane-1,2-diol + NAD+ <=> Hydroxyacetone + NADH + H+ (R10717, EC 1.1.1.6). Catalysed by glycerol dehydrogenase: I6I31_03610.
- (S)-Lactaldehyde <=> Methylglyoxal. (S)-Lactaldehyde + NAD+ <=> Methylglyoxal + NADH + H+ (R10715, EC 1.1.1.6). Catalysed by glycerol dehydrogenase: I6I31_03610.

Name of this pathway: Propanoate metabolism - Staphylococcus saccharolyticus
KEGG pathway ssac00640
Class: Metabolism > Carbohydrate metabolism
